Pathway: Nitrogen metabolism - Nocardioides baekrokdamisoli
KEGG pathway nbe00910
Organism: Nocardioides baekrokdamisoli (Prokaryotes > Bacteria > Actinomycetota > Nocardioides)
Projected from a reference pathway through KEGG orthologs, so not all of it need apply to this organism.
Only part of this genome's gene assignments is listed here.
Class: Metabolism > Energy metabolism

The biological process of the nitrogen cycle is a complex interplay among different microorganisms catalyzing different reactions, where nitrogen is found in various oxidation states ranging from +5 in nitrate to -3 in ammonia. The core nitrogen cycle involves four reduction pathways and two oxidation pathways. Nitrogen fixation is the process of reducing atmospheric molecular nitrogen to ammonia, a biologically useful reduced form incorporated into amino acids and other vital compounds. The ability of fixing atmospheric nitrogen by the nitrogenase enzyme complex is present in restricted prokaryotes (diazotrophs). The other reduction pathways are assimilatory nitrate reduction and dissimilatory nitrate reduction both for conversion to ammonia, and denitrification. Denitrification is a respiration in which nitrate or nitrite is reduced as a terminal electron acceptor under low oxygen or anoxic conditions, producing gaseous nitrogen compounds (N2, NO and N2O) to the atmosphere. The two oxidation pathways are nitrification and anaerobic ammonium oxidation (anammox). Nitrification is the oxidation of ammonia (NH3) with oxygen into nitrite followed by the oxidation of nitrite into nitrate. The first step is performed by ammonia-oxidizing microorganisms (e.g., Nitrosomonas and Nitrosococcus) and the second step by nitrite-oxidizing microorganisms (e.g., Nitrobacter). Anammox is a biochemical process of oxidizing ammonium (NH4+) into dinitrogen gas (N2) using nitrite as an electron acceptor. It occurs in the anammoxosome, a membrane bound compartment inside the cytoplasm, of anammox bacteria (e.g., Planctomycetes).

Assimilatory nitrate reduction, nitrate => ammonia (module M00531, partly present)
(1) Nitrate <=> Nitrite. Nitrite + Acceptor + H2O <=> Nitrate + Reduced acceptor (R00798, EC 1.7.99.-). Catalysed by assimilatory nitrate reductase electron transfer subunit: nasC (Back2_14510); assimilatory nitrate reductase catalytic subunit: nasA (Back2_14520).
(2) Nitrite => Ammonia. Ammonia + 3 NAD+ + 2 H2O <=> Nitrite + 3 NADH + 3 H+ (R00787, EC 1.7.1.15). Catalysed by nitrite reductase (NADH) large subunit: Back2_14500; nitrite reductase (NADH) small subunit: nirD-2 (Back2_13190), nasD (Back2_14490).

Further reactions
  Ammonia => L-Glutamine. ATP + L-Glutamate + Ammonia <=> ADP + Orthophosphate + L-Glutamine (R00253, EC 6.3.1.2). Catalysed by glutamine synthetase: glnA (Back2_00690), glnN (Back2_01020), Back2_29020.
  L-Glutamate <=> Ammonia. L-Glutamate + NAD+ + H2O <=> 2-Oxoglutarate + Ammonia + NADH + H+ (R00243, EC 1.4.1.3). Catalysed by glutamate dehydrogenase (NAD(P)+): gdhA (Back2_10520).
  L-Glutamate <=> Ammonia. L-Glutamate + NADP+ + H2O <=> 2-Oxoglutarate + Ammonia + NADPH + H+ (R00248, EC 1.4.1.13, 1.4.1.3). Catalysed by glutamate dehydrogenase (NAD(P)+): gdhA; glutamate synthase (NADPH) large chain: Back2_05360; glutamate synthase (NADPH) small chain: gltD (Back2_05350).
  L-Glutamine => L-Glutamate. 2 L-Glutamate + NADP+ <=> L-Glutamine + 2-Oxoglutarate + NADPH + H+ (R00114, EC 1.4.1.13). Catalysed by glutamate synthase (NADPH) large chain: Back2_05360; glutamate synthase (NADPH) small chain: gltD.
  CO2 => HCO3-. HCO3- + H+ <=> CO2 + H2O (R10092, EC 4.2.1.1). Catalysed by carbonic anhydrase: Back2_04810.
